A KEGG organism pathway
Organism: Corynebacterium silvaticum (Prokaryotes > Bacteria > Actinomycetota > Corynebacterium)
Derived from the reference map by orthology, which does not show that the pathway is active here.

## Reaction sequence 1 (genes listed for only part of it)
1. GTP => 2,5-Diamino-6-(5-phospho-D-ribosylamino)pyrimidin-4(3H)-one. GTP + 4 H2O <=> Formate + 2,5-Diamino-6-(5-phospho-D-ribosylamino)pyrimidin-4(3H)-one + 2 Orthophosphate (R00425, EC 3.5.4.25). Catalysed by 3,4-dihydroxy 2-butanone 4-phosphate synthase / GTP cyclohydrolase II: CBE74_06640.
2. 2,5-Diamino-6-(5-phospho-D-ribosylamino)pyrimidin-4(3H)-one => 5-Amino-6-(5'-phosphoribosylamino)uracil. 2,5-Diamino-6-(5-phospho-D-ribosylamino)pyrimidin-4(3H)-one + H2O <=> 5-Amino-6-(5'-phosphoribosylamino)uracil + Ammonia (R03459, EC 3.5.4.26). Catalysed by diaminohydroxyphosphoribosylaminopyrimidine deaminase / 5-amino-6-(5-phosphoribosylamino)uracil reductase: CBE74_06650.
3. 5-Amino-6-(5'-phosphoribosylamino)uracil => 5-Amino-6-(5'-phospho-D-ribitylamino)uracil. 5-Amino-6-(5'-phospho-D-ribitylamino)uracil + NADP+ <=> 5-Amino-6-(5'-phosphoribosylamino)uracil + NADPH + H+ (R03458, EC 1.1.1.193). Catalysed by diaminohydroxyphosphoribosylaminopyrimidine deaminase / 5-amino-6-(5-phosphoribosylamino)uracil reductase: CBE74_06650.
4. 5-Amino-6-(5'-phospho-D-ribitylamino)uracil => 5-Amino-6-(1-D-ribitylamino)uracil. Reaction R07280. No gene is listed for this step.
5. New starting compound: D-Ribulose 5-phosphate => L-3,4-Dihydroxybutan-2-one 4-phosphate. D-Ribulose 5-phosphate <=> L-3,4-Dihydroxybutan-2-one 4-phosphate + Formate (R07281, EC 4.1.99.12). Catalysed by 3,4-dihydroxy 2-butanone 4-phosphate synthase / GTP cyclohydrolase II: CBE74_06640.
6. 5-Amino-6-(1-D-ribitylamino)uracil + L-3,4-Dihydroxybutan-2-one 4-phosphate => 6,7-Dimethyl-8-(D-ribityl)lumazine. 5-Amino-6-(1-D-ribitylamino)uracil + L-3,4-Dihydroxybutan-2-one 4-phosphate <=> 6,7-Dimethyl-8-(D-ribityl)lumazine + 2 H2O + Orthophosphate (R04457, EC 2.5.1.78). Catalysed by 6,7-dimethyl-8-ribityllumazine synthase: CBE74_06635.
7. 6,7-Dimethyl-8-(D-ribityl)lumazine => Riboflavin. 2 6,7-Dimethyl-8-(D-ribityl)lumazine <=> Riboflavin + 5-Amino-6-(1-D-ribitylamino)uracil (R00066, EC 2.5.1.9). Catalysed by riboflavin synthase: CBE74_06645.
8. Riboflavin => FMN. ATP + Riboflavin <=> ADP + FMN (R00549, EC 2.7.1.26). Catalysed by riboflavin kinase / FMN adenylyltransferase: CBE74_07415.
9. FMN => FAD. ATP + FMN <=> Diphosphate + FAD (R00161, EC 2.7.7.2). Catalysed by riboflavin kinase / FMN adenylyltransferase: CBE74_07415.

## Further reactions
* FMN => Reduced FMN. Reduced FMN + NADP+ <=> FMN + NADPH + H+ (R05706, EC 1.5.1.38). Catalysed by FMN reductase: CBE74_06850.

The pathway described above: Riboflavin metabolism - Corynebacterium silvaticum
KEGG pathway csil00740
Class: Metabolism > Metabolism of cofactors and vitamins
